PD-L1 expression and PD-1 checkpoint pathway in cancer - Leptonychotes weddellii (Weddell seal)
KEGG pathway lww05235
Organism: Leptonychotes weddellii (Weddell seal) (Eukaryotes > Animals > Mammals > Carnivora)
Derived from the reference map by orthology, which does not show that the pathway is active here.
Class: Human Diseases > Cancer: overview

Programmed cell death 1 (PD1) and its ligand (PDL1) are key regulatory physiological immune checkpoints that maintain self-tolerance in the organism by regulating the degree of activation of T and B  cells amongst other immune cell types. In solid tumors, the PD-1/PD-L1 inhibitory pathway can be (mis-)used to silence the immune system by increasing the expression of PD-L1 on the tumor cell surface. Up-regulation of PD-L1 is caused by activation of pro-survival pathways MAPK and PI3K/Akt as well as transcriptional factors HIF-1, STAT3 and NF-kappa B. The MAPK and PI3K signalling pathways are activated by gene mutations and growth factors. PD-L1 on tumor cells may then engage the PD-1 receptors resulting in suppression of T-cell mediated immune response. Therapeutic antibodies blocking the PD-1/PD-L1 pathway by targeting PD-L1 or PD-1 are highly effective in rescuing T cell anti-tumor effector functions.

Interactions and regulation (reference wiring, genes placed by orthology):
- HIF1A induces expression of CD274.
- EML4/ALK activates HRAS group (HRAS, KRAS, NRAS, 115936553 [HRAS]) and PIK3CB group (PIK3CB, PIK3CD, PIK3CA, PIK3R2, PIK3R3, PIK3R1).
- PIK3CB group activates Phosphatidylinositol-3,4,5-trisphosphate.
- Phosphatidylinositol-3,4,5-trisphosphate activates AKT3/AKT2/AKT1.
- AKT3/AKT2/AKT1 activates CHUK/IKBKB/IKBKG by phosphorylation.
- AKT3/AKT2/AKT1 indirectly activates MTOR.
- MTOR activates RPS6KB2/RPS6KB1 by phosphorylation.
- CHUK/IKBKB/IKBKG phosphorylates NFKBIB/NFKBIA/NFKBIE.
- NFKBIB/NFKBIA/NFKBIE dissociates from NFKB1/RELA.
- NFKB1/RELA induces expression of CD274.
- HRAS group activates RAF1.
- RAF1 activates MAP2K1/MAP2K2 by phosphorylation.
- MAP2K1/MAP2K2 activates MAPK1/MAPK3 by phosphorylation.
- MAPK1/MAPK3 activates FOS/JUN.
- FOS/JUN induces expression of CD274.
- PTEN has lost its interaction with Phosphatidylinositol-3,4,5-trisphosphate.
- IFNG activates IFNGR1/IFNGR2.
- IFNGR1/IFNGR2 activates HRAS group, PIK3CB group and JAK1/JAK2.
- JAK1/JAK2 activates STAT1/STAT3 by phosphorylation.
- STAT1/STAT3 induces expression of CD274.
- TLR2/TLR4/TWF2 activates the complex of MYD88 + TIRAP and the complex of TICAM1 + TICAM2.
- The complex of MYD88 + TIRAP indirectly activates TRAF6.
- TRAF6 indirectly activates MAP2K1/MAP2K2.
- MAPK1/MAPK3 activates NFATC3.
- NFATC3 induces expression of CD274.
- The complex of TICAM1 + TICAM2 indirectly activates CHUK/IKBKB/IKBKG.
- NFKB1/RELA dissociates from NFKBIB/NFKBIA/NFKBIE.
- CD274 activates PDCD1.
- PDCD1 binds PTPN6/PTPN11/102736656 [PTPN11].
- PTPN6/PTPN11/102736656 [PTPN11] indirectly induces expression of BATF3/BATF/BATF2.
- PTPN6/PTPN11/102736656 [PTPN11] indirectly inhibits CSNK2A2 group (CSNK2A2, CSNK2A1, CSNK2B, 102750498 [CSNK2A]).
- PTPN6/PTPN11/102736656 [PTPN11] inhibits PRKCQ.
- PTPN6/PTPN11/102736656 [PTPN11] inhibits PIK3CB group, ZAP70 and MAPK1/MAPK3 by dephosphorylation.
- CSNK2A2 group inhibits PTEN.
- PTEN inhibits Phosphatidylinositol-3,4,5-trisphosphate by dephosphorylation.
- ZAP70 activates LAT by phosphorylation.
- LAT binds PLCG1.
- PLCG1 activates D-myo-Inositol 1,4,5-trisphosphate and Diacylglycerol.
- Diacylglycerol activates RASGRP1.
- RASGRP1 activates HRAS group.
- MAPK1/MAPK3 activates FOS/JUN by phosphorylation.
- AKT3/AKT2/AKT1 activates JUN.
- JUN activates FOS/JUN.
- PRKCQ activates NFKB1/RELA.
- CD4 binds LCK.
- LCK activates ZAP70 by phosphorylation.
- CD247 indirectly activates PIK3CB group.
- CD247 activates MAP3K3.
- MAP3K3 activates MAP2K3 and MAP2K6 by phosphorylation.
- MAP2K6 activates MAPK12 group (MAPK12, MAPK11, MAPK14, MAPK13) by phosphorylation.
- MAP2K3 activates MAPK12 group by phosphorylation.
- Calcium cation activates PPP3CC group (PPP3CC, PPP3CB, PPP3CA, PPP3R2, PPP3R1) and RASGRP1.
- PPP3CC group activates NFATC3 by dephosphorylation.
- CD28 activates PIK3CB group and PRKCQ.

Genes:
- PIK3CB (102738988): phosphatidylinositol 4,5-bisphosphate 3-kinase catalytic subunit beta isoform isoform X1 [K00922; EC 2.7.1.153]
- PIK3CD (102743753): phosphatidylinositol 4,5-bisphosphate 3-kinase catalytic subunit delta isoform isoform X4 [K00922; EC 2.7.1.153]
- PIK3CA (102749194): phosphatidylinositol 4,5-bisphosphate 3-kinase catalytic subunit alpha isoform [K00922; EC 2.7.1.153]
- PTEN (102744825): phosphatidylinositol 3,4,5-trisphosphate 3-phosphatase and dual-specificity protein phosphatase PTEN isoform X1 [K01110; EC 3.1.3.16, 3.1.3.48, 3.1.3.67]
- PLCG1 (102727444): 1-phosphatidylinositol 4,5-bisphosphate phosphodiesterase gamma-1 [K01116; EC 3.1.4.11]
- NFKB1 (102732435): nuclear factor NF-kappa-B p105 subunit-like [K02580]
- NFKBIB (102732489): NF-kappa-B inhibitor beta [K02581]
- PIK3R2 (102726443): phosphatidylinositol 3-kinase regulatory subunit beta [K02649]
- PIK3R3 (102728383): phosphoinositide-3-kinase regulatory subunit alpha/beta/delta [K02649]
- PIK3R1 (102751021): phosphatidylinositol 3-kinase regulatory subunit alpha isoform X1 [K02649]
- HRAS (102735541): GTPase HRas [K02833]
- 115936553: GTPase HRas [K02833]
- CSNK2A2 (102725600): casein kinase II subunit alpha' isoform X1 [K03097; EC 2.7.11.1]
- CSNK2A1 (102743564): casein kinase II subunit alpha-like [K03097; EC 2.7.11.1]
- 102750498: casein kinase II subunit alpha [K03097; EC 2.7.11.1]
- CSNK2B (102738591): casein kinase II subunit beta [K03115]
- TRAF6 (102728739): TNF receptor-associated factor 6 [K03175; EC 2.3.2.27]
- PPP3CC (102739246): serine/threonine-protein phosphatase 2B catalytic subunit gamma isoform [K04348; EC 3.1.3.16]
- PPP3CB (102743467): serine/threonine-protein phosphatase 2B catalytic subunit beta isoform [K04348; EC 3.1.3.16]
- PPP3CA (102747867): serine/threonine-protein phosphatase 2B catalytic subunit alpha isoform isoform X1 [K04348; EC 3.1.3.16]
- RASGRP1 (102740845): RAS guanyl-releasing protein 1 [K04350]
- EGF (102742915): pro-epidermal growth factor isoform X1 [K04357]
- RAF1 (102726914): RAF proto-oncogene serine/threonine-protein kinase isoform X1 [K04366; EC 2.7.11.1]
- MAP2K1 (102750302): dual specificity mitogen-activated protein kinase kinase 1 [K04368; EC 2.7.12.2]
- MAP2K2 (102745982): dual specificity mitogen-activated protein kinase kinase 2 [K04369; EC 2.7.12.2]
- MAPK1 (102727849): mitogen-activated protein kinase 1 [K04371; EC 2.7.11.24]
- MAPK3 (102730012): mitogen-activated protein kinase 3 [K04371; EC 2.7.11.24]
- FOS (102727855): proto-oncogene protein c-fos [K04379]
- MAP3K3 (102734394): mitogen-activated protein kinase kinase kinase 3 [K04421; EC 2.7.11.25]
- MAP2K3 (102725552): dual specificity mitogen-activated protein kinase kinase 3 [K04432; EC 2.7.12.2]
- MAP2K6 (102743800): dual specificity mitogen-activated protein kinase kinase 6 isoform X2 [K04433; EC 2.7.12.2]
- MAPK12 (102725695): mitogen-activated protein kinase 12 [K04441; EC 2.7.11.24]
- MAPK11 (102738377): mitogen-activated protein kinase 11 [K04441; EC 2.7.11.24]
- MAPK14 (102746987): mitogen-activated protein kinase 14 isoform X1 [K04441; EC 2.7.11.24]
- MAPK13 (115942902): mitogen-activated protein kinase 13 [K04441; EC 2.7.11.24]
- JAK2 (102745262): tyrosine-protein kinase JAK2 isoform X1 [K04447; EC 2.7.10.2]
- JUN (102727222): transcription factor AP-1 [K04448]
- AKT3 (102734291): RAC-gamma serine/threonine-protein kinase isoform X1 [K04456; EC 2.7.11.1]
- AKT2 (102747309): RAC-beta serine/threonine-protein kinase isoform X1 [K04456; EC 2.7.11.1]
- AKT1 (102749871): RAC-alpha serine/threonine-protein kinase isoform X2 [K04456; EC 2.7.11.1]
- CHUK (102728853): inhibitor of nuclear factor kappa-B kinase subunit alpha isoform X1 [K04467; EC 2.7.11.10]
- IFNG (102733689): interferon gamma [K04687]
- RPS6KB2 (102729021): ribosomal protein S6 kinase beta-2 isoform X1 [K04688; EC 2.7.11.1]
- RPS6KB1 (102729360): ribosomal protein S6 kinase beta-1 [K04688; EC 2.7.11.1]
- STAT3 (102748936): signal transducer and activator of transcription 3 [K04692]
- MYD88 (102737954): myeloid differentiation primary response protein MyD88 isoform X1 [K04729]
- NFKBIA (102725682): NF-kappa-B inhibitor alpha [K04734]
- RELA (102739707): transcription factor p65 [K04735]
- ALK (102727025): ALK tyrosine kinase receptor [K05119; EC 2.7.10.1]
- IFNGR1 (102725692): LOW QUALITY PROTEIN: interferon gamma receptor 1 [K05132]
- IFNGR2 (102748762): interferon gamma receptor 2 [K05133]
- TIRAP (102732223): toll/interleukin-1 receptor domain-containing adapter protein isoform X3 [K05403]
- TICAM2 (102732480): TRIF-related adaptor molecule [K05409]
- PTPN6 (102735395): tyrosine-protein phosphatase non-receptor type 6 [K05697; EC 3.1.3.48]
- TICAM1 (102737118): TIR domain-containing adapter molecule 1 [K05842]
- LCK (102728925): tyrosine-protein kinase Lck [K05856; EC 2.7.10.2]
- NFKBIE (102740748): NF-kappa-B inhibitor epsilon [K05872]
- PPP3R2 (102732630): calcineurin subunit B type 2 [K06268]
- PPP3R1 (102749914): calcineurin subunit B type 1 [K06268]
- CD3D (102729861): T-cell surface glycoprotein CD3 delta chain [K06450]
- CD3E (102729553): T-cell surface glycoprotein CD3 epsilon chain [K06451]
- CD3G (102730162): T-cell surface glycoprotein CD3 gamma chain [K06452]
- 102734398: T-cell surface glycoprotein CD3 gamma chain-like [K06452]
- CD247 (102738396): T-cell surface glycoprotein CD3 zeta chain isoform X1 [K06453]
- CD4 (102731984): T-cell surface glycoprotein CD4 isoform X1 [K06454]
- CD28 (102736415): T-cell-specific surface glycoprotein CD28 [K06470]
- PDCD1 (102735446): programmed cell death protein 1 [K06744]
- CD274 (115942357): programmed cell death 1 ligand 1-like [K06745]
- MTOR (102739884): serine/threonine-protein kinase mTOR [K07203; EC 2.7.11.1]
- IKBKB (102750184): inhibitor of nuclear factor kappa-B kinase subunit beta isoform X2 [K07209; EC 2.7.11.10]
- IKBKG (102742694): NF-kappa-B essential modulator [K07210]
- 102736656: tyrosine-protein phosphatase non-receptor type 11-like [K07293; EC 3.1.3.48]
- PTPN11 (102743189): tyrosine-protein phosphatase non-receptor type 11 isoform X2 [K07293; EC 3.1.3.48]
- ZAP70 (102729528): tyrosine-protein kinase ZAP-70 isoform X1 [K07360; EC 2.7.10.2]
- LAT (102744833): linker for activation of T cells family member 1 [K07362]
- KRAS (102727145): GTPase KRas [K07827]
- NRAS (102746431): GTPase NRas [K07828]
- HIF1A (102738300): hypoxia-inducible factor 1-alpha [K08268]
- BATF3 (102726923): ATF-like basic leucine zipper transcriptional factor [K09034]
- BATF (102735503): ATF-like basic leucine zipper transcriptional factor [K09034]
- BATF2 (102738401): ATF-like basic leucine zipper transcriptional factor [K09034]
- TLR2 (102737828): LOW QUALITY PROTEIN: toll-like receptor 2 [K10159]
- TLR4 (102749618): toll-like receptor 4 [K10160]
- TWF2 (102743159): toll-like receptor 9 isoform X3 [K10161]
- JAK1 (102736730): tyrosine-protein kinase JAK1 [K11217; EC 2.7.10.2]
- STAT1 (102731818): signal transducer and activator of transcription 1-alpha/beta [K11220]
- EML4 (102727488): echinoderm microtubule-associated protein-like 4 [K15420]
- NFATC3 (102730825): nuclear factor of activated T-cells, cytoplasmic 3 isoform X1 [K17333]
- PRKCQ (102742385): protein kinase C theta type [K18052; EC 2.7.11.13]
